Glycerophospholipid metabolism in Meridianimarinicoccus roseus

Class: Membrane lipid metabolism. Proteins placed by automatic annotation (unreviewed entries).

Member: glycerol-3-phosphate dehydrogenase [NAD(P)(+)] (EC 1.1.1.94); glycerol-3-phosphate dehydrogenase (NAD(+)) (EC 1.1.1.8). Genes: gpsA (DKT77_12120, A0A2V2LFL4)
  sn-glycerol 3-phosphate + NAD(+) = dihydroxyacetone phosphate + NADH + H(+) [RHEA:11092]
  sn-glycerol 3-phosphate + NADP(+) = dihydroxyacetone phosphate + NADPH + H(+) [RHEA:11096]
